L-threonine biosynthesis in Fusarium mundagurra

Class: Amino-acid biosynthesis. Proteins placed by automatic annotation (unreviewed entries).

Sub-pathway: L-threonine from L-aspartate
Step 2 of 5: aspartate-semialdehyde dehydrogenase (EC 1.2.1.11). Genes: FMUND_2663 (A0A8H5Z3P1)
  L-aspartate 4-semialdehyde + phosphate + NADP(+) = 4-phospho-L-aspartate + NADPH + H(+) [RHEA:24284]
Step 3 of 5: homoserine dehydrogenase (EC 1.1.1.3). Genes: FMUND_12507 (A0A8H6D4W7)
  L-homoserine + NADP(+) = L-aspartate 4-semialdehyde + NADPH + H(+) [RHEA:15761]
Step 4 of 5: homoserine kinase (EC 2.7.1.39). Genes: FMUND_1186 (A0A8H6DNU4)
  L-homoserine + ATP = O-phospho-L-homoserine + ADP + H(+) [RHEA:13985]
